CoA synthesis in Enterococcus faecalis ERR2221341
Subsystem of AGORA2 Enterococcus faecalis ERR2221341, a genome-scale metabolic model of Enterococcus faecalis ERR2221341, version 2.01. It holds 8 reactions and 8 genes.

reaction | equation | compartment | EC | gene rule | PMID
ACPS1: acyl-carrier protein synthase | apoprotein + CoA => acyl carrier protein + H+ + adenosine 3,5-bismonophosphate(4-) | cytosol | 2.7.8.7 | ERR2221341.contigs.RAST.CDS.301 | -
DPRr: 2 dehydropantoate 2 reductase | 2-Dehydropantoate + H+ + NADPH <=> NADP+ + (R)-Pantoate | cytosol | 1.1.1.169 | ERR2221341.contigs.RAST.CDS.1595 or ERR2221341.contigs.RAST.CDS.2227 | -
PNTK: Pantothenate Kinase | ATP + (R)-Pantothenate => D-4-Phosphopantothenate + ADP + H+ | cytosol | 2.7.1.33 | ERR2221341.contigs.RAST.CDS.1064 | -
PPNCL3: Phosphopantothenate-Cysteine Ligase | D-4-Phosphopantothenate + ATP + L-cysteine => N-((R)-4-Phosphopantothenoyl)-L-cysteine + AMP + H+ + Diphosphate | cytosol | 6.3.2.-, 6.3.2.5 | ERR2221341.contigs.RAST.CDS.1437 | -
PPCDC: Phosphopantothenoylcysteine Decarboxylase | N-((R)-4-Phosphopantothenoyl)-L-cysteine + H+ => CO2 + Pantetheine 4-phosphate | cytosol | 4.1.1.36 | ERR2221341.contigs.RAST.CDS.1437 and ERR2221341.contigs.RAST.CDS.1436 | -
PTPAT: Phosphopantetheine Adenylyltransferase (Ec 2.7.7.3) | ATP + H+ + Pantetheine 4-phosphate => Dephospho-CoA + Diphosphate | cytosol | - | ERR2221341.contigs.RAST.CDS.1589 | -
DPCOAK: Dephospho Coenzyme A Kinase | ATP + Dephospho-CoA => ADP + CoA + H+ | cytosol | 2.7.1.24 | ERR2221341.contigs.RAST.CDS.270 | -
r0671: (R)-4-Phosphopantothenate:L-Cysteine Ligase Ec:6.3.2.5 | D-4-Phosphopantothenate + CTP + L-cysteine => N-((R)-4-Phosphopantothenoyl)-L-cysteine + CMP + H+ + Diphosphate | cytosol | 6.3.2.5 | ERR2221341.contigs.RAST.CDS.1437 | -

Genes: ERR2221341.contigs.RAST.CDS.301, ERR2221341.contigs.RAST.CDS.270, ERR2221341.contigs.RAST.CDS.1595, ERR2221341.contigs.RAST.CDS.2227, ERR2221341.contigs.RAST.CDS.1064, ERR2221341.contigs.RAST.CDS.1437, ERR2221341.contigs.RAST.CDS.1436, ERR2221341.contigs.RAST.CDS.1589